Organism: Ostreococcus lucimarinus
Source: OlucimarinusCyc enzyme list, placed on PMN pathways by enzyme name (computationally predicted pathway/genome database)

Steps:
1. chorismate => prephenate (EC 5.4.99.5)
   enzyme: chorismate mutase, encoded by FGENESH1_PG.C_CHR_8000202
2. prephenate + L-glutamate <=> L-arogenate + 2-oxoglutarate (EC 2.6.1.79)
   no enzyme is linked to this step in the database
3. H+ + L-arogenate => CO2 + H2O + L-phenylalanine (EC 4.2.1.91)
   enzyme: arogenate dehydratase, encoded by FGENESH1_PG.C_CHR_1000098

Genes (2): FGENESH1_PG.C_CHR_8000202, FGENESH1_PG.C_CHR_1000098

This is the pathway L-phenylalanine biosynthesis II

Identifier: PWY-3462
Pathway class: L-phenylalanine Biosynthesis
Part of: superpathway of L-phenylalanine and L-tyrosine biosynthesis
Evidence in the reference record: computational

Summary (from the reference record of this pathway):
The three aromatic amino acids, tryptophan, tyrosine, and phenylalanine, derived from the common precursor chorismate, are not only constituents of proteins but also precursors of many secondary metabolites found in plants. There are two possible routes to synthesize phenylalanine from the intermediate prephenate: via arogenate by the activity of prephenate aminotransferase or via phenylpyruvate by the activity of prephenate dehydratase. The phenylpyruvate route has been confirmed in many microorganisms including E.coli and yeast. However, compiling evidence suggests that many plants employ the arogenate route. There is so far no evidence for the phenylpyruvate route in plants. Prephenate dehydratase has never been detected in any plants. Yet, the two alternative routes have been reported co-exist in many microorganisms. Arogenate is the branch-point and the immediate precursor for the synthesis of both tyrosine and phenylalanine. Arogenate dehydratase is the key enzyme channeling arogenate towards phenylalanine synthesis. Its activity is strongly feedback inhibited by phenylalanine.
